Propanoate degradation in Vasconcelosia minhoensis LEGE 07310

Class: Organic acid metabolism. Proteins placed by automatic annotation (unreviewed entries).

Member: aconitate hydratase (EC 4.2.1.3); 2-methylisocitrate dehydratase (EC 4.2.1.99). Genes: acnB (IQ241_24630, A0A8J7AYV3)
  citrate = D-threo-isocitrate [RHEA:10336]
  (2S,3R)-3-hydroxybutane-1,2,3-tricarboxylate = 2-methyl-cis-aconitate + H2O [RHEA:17941]
